MapMan bin: Amino acid metabolism > biosynthesis > serine family > cysteine
Species: Zoysia japonica ssp. nagirizaki
Database: MapMan bin assignment (PLAZA 5.0)
Identifier: 4.1.4.2
Parent bin: Amino acid metabolism > biosynthesis > serine family
Child terms with annotated genes: Amino acid metabolism > biosynthesis > serine family > cysteine > serine O-acetyltransferase (SAT) (5); Amino acid metabolism > biosynthesis > serine family > cysteine > O-acetylserine sulfydrylase (OASS) (3)

Amino acid metabolism > biosynthesis > serine family > cysteine > serine O-acetyltransferase (SAT) (5):
- Zjn_sc00002.1.g11620.1.sm.mk
- Zjn_sc00002.1.g15400.1.sm.mkhc
- Zjn_sc00003.1.g09380.1.am.mk
- Zjn_sc00012.1.g03210.1.am.mk
- Zjn_sc00027.1.g03690.1.am.mk

Amino acid metabolism > biosynthesis > serine family > cysteine > O-acetylserine sulfydrylase (OASS) (3):
Zjn_sc00005.1.g08580.1.sm.mkhc Zjn_sc00105.1.g00510.1.sm.mkhc Zjn_sc00105.1.g00520.1.sm.mkhc
